L-cysteine biosynthesis VI (reverse transsulfuration) in Pylaiella littoralis
Subsystem of 16bestgem Pylaiella littoralis, a genome-scale metabolic model of Pylaiella littoralis. It holds 3 reactions and 9 genes.

reaction | equation | compartment | EC | gene rule | PMID
ADENOSYLHOMOCYSTEINE-NUCLEOSIDASE-RXN: S-Adenosyl-L-homocysteine homocysteinylribohydrolase | S-adenosyl-L-homocysteine + H2O -> S-ribosyl-L-homocysteine + adenine | cytosol | - | P_littoralis_Contig390_17_2 | -
RXN-15130: cystathionine gamma-lyase | L-cystathionine + H2O -> L-cysteine + 2-oxobutanoate + ammonium | cytosol | - | (P_littoralis_Contig1082_1_1) or (P_littoralis_Contig786_1_2) or (P_littoralis_Contig303_30_2) or (P_littoralis_Contig9_308_1) | -
SERINE-O-ACETTRAN-RXN: serine O-acetyltransferase | L-serine + acetyl-CoA -> O-acetyl-L-serine + CoA | cytosol | - | (P_littoralis_Contig153_42_1) or (P_littoralis_Contig68_67_4) or (P_littoralis_Contig23_17_3) or (P_littoralis_Contig125_46_1) | -